Organism: Macaca mulatta

Ligands in cell-cell communication lists:
PSAP: listed by ConnectomeDB2025; inferred from the human pair; PMID 9707421
PTPRC: listed by ConnectomeDB2025; inferred from the human pair; PMID 27601670

Receptor: MRC1